NAD(+) biosynthesis in Comamonas serinivorans

Class: Cofactor biosynthesis. Proteins placed by automatic annotation (unreviewed entries).

Sub-pathway: NAD(+) from deamido-NAD(+) (L-Gln route)
Step 1 of 1: NAD(+) synthase (glutamine-hydrolyzing) (EC 6.3.5.1). Genes: nadE (CCO03_16375, A0A1Y0EQU8)
  deamido-NAD(+) + L-glutamine + ATP + H2O = L-glutamate + AMP + diphosphate + NAD(+) + H(+) [RHEA:24384]

Sub-pathway: iminoaspartate from L-aspartate (oxidase route)
Step 1 of 1: L-aspartate oxidase (EC 1.4.3.16). Genes: CCO03_09970 (A0A1Y0EMS3)
  L-aspartate + O2 = iminosuccinate + H2O2 [RHEA:25876]

Sub-pathway: nicotinate D-ribonucleotide from nicotinate
Step 1 of 1: nicotinate phosphoribosyltransferase (EC 6.3.4.21). Genes: pncB (CCO03_09570, A0A1Y0EMT4), pncB (CCO03_16380, A0A1Y0ETK6)
  5-phospho-alpha-D-ribose 1-diphosphate + nicotinate + ATP + H2O = nicotinate beta-D-ribonucleotide + ADP + phosphate + diphosphate [RHEA:36163]

Sub-pathway: nicotinate D-ribonucleotide from quinolinate
Step 1 of 1: nicotinate-nucleotide diphosphorylase (carboxylating) (EC 2.4.2.19). Genes: CCO03_16400 (A0A1Y0EQV4)
  nicotinate beta-D-ribonucleotide + CO2 + diphosphate = quinolinate + 5-phospho-alpha-D-ribose 1-diphosphate + 2 H(+) [RHEA:12733]

Not placed at a step:
Other members. Genes: CCO03_09965 (A0A1Y0EMV2)
